Pantothenate and coenzyme A biosynthesis III

Organism: Manihot esculenta
Source: Plant Reactome R-MES-1119394

Inferred computationally, by protein orthology, from the curated rice pathway; names of forms and residue numbers follow that pathway's proteins.

Part of: Cofactor biosyntheses

Steps in order:

Step 1: pantoyl lactone+beta-alanine->pantothenate
Equation: pantoyl lactone + b-Ala -> PanK
Takes place in: cytosol
Enzyme or catalyst: LOC110628136, pantoate-beta-alanine ligase activity (EC 6.3.2.1)
Where:
  pantoyl lactone = (R)-pantolactone
  b-Ala = beta-alanine zwitterion
  PanK = (R)-pantothenate
Followed by: step 2

Step 2: Pantothenate kinase
Equation: PanK + ATP -> ADP + PPanK
Takes place in: cytosol
Enzyme or catalyst: Pantothenate kinase.
Where:
  PPanK = (R)-4'-phosphonatopantothenate(3-)
  Pantothenate kinase. = any of LOC110602206, Homologues of pantothenate kinase (LOC_OS09G36270.1), LOC110602312
  Homologues of pantothenate kinase (LOC_OS09G36270.1) = any of LOC110599927, LOC110617335
Follows, from another pathway: Pantoate--beta-alanine ligase (in Pantothenate biosynthesis I)

Members (5): LOC110599927, LOC110602206, LOC110602312, LOC110617335, LOC110628136